Lipoprotein biosynthesis (N-acyl transfer) in Paralteromonas sediminis

Class: Protein modification. Proteins placed by automatic annotation (unreviewed entries).

Member: apolipoprotein N-acyltransferase (EC 2.3.1.269). Genes: lnt (DRW07_06355, A0A3N5Y866)
  N-terminal S-1,2-diacyl-sn-glyceryl-L-cysteinyl-[lipoprotein] + a glycerophospholipid = N-acyl-S-1,2-diacyl-sn-glyceryl-L-cysteinyl-[lipoprotein] + a 2-acyl-sn-glycero-3-phospholipid + H(+) [RHEA:48228]
